Siroheme biosynthesis in Lodderomyces elongisporus NRRL YB-4239

Class: Porphyrin-containing compound metabolism. Proteins placed by automatic annotation (unreviewed entries).

Other members. Genes: LELG_03040 (A5E0A3)
